Organism: Celeribacter baekdonensis B30. Proteins placed by automatic annotation (unreviewed entries).

Sub-pathway: pyridoxine 5'-phosphate from D-erythrose 4-phosphate
Step 4 of 5: 4-hydroxythreonine-4-phosphate dehydrogenase (EC 1.1.1.262). Genes: pdxA (B30_09233, K2IP53)
  4-(phosphooxy)-L-threonine + NAD(+) = 3-amino-2-oxopropyl phosphate + CO2 + NADH [RHEA:32275]
Step 5 of 5: pyridoxine 5'-phosphate synthase (EC 2.6.99.2). Genes: pdxJ (B30_00115, K2JFZ8)
  3-amino-2-oxopropyl phosphate + 1-deoxy-D-xylulose 5-phosphate = pyridoxine 5'-phosphate + phosphate + 2 H2O + H(+) [RHEA:15265]

Pathway: pyridoxine 5'-phosphate biosynthesis (cofactor biosynthesis) in Celeribacter baekdonensis B30.
